EMBL GEMs Paracoccus denitrificans PD1222: Murein Recycling
Organism: Paracoccus denitrificans PD1222
27 reactions and 22 genes.
The model file names no subsystems; reactions are grouped by the subsystem or pathway that their identifiers have in BiGG, VMH, KEGG or MetaCyc, so a group may be only a fragment of its pathway.

reaction | equation | compartment | EC | gene rule | PMID
MDDEP3pp: Murein D,D-endopeptidase (murein5px4p) (periplasm) | H2O + Two disacharide linked murein units, pentapeptide crosslinked tetrapeptide (A2pm->D-ala) (middle of chain) -> Two linked disacharide pentapeptide and tetrapeptide murein units (uncrosslinked, middle of chain) | periplasm | - | mepA | -
MDDEP4pp: Murein D,D-endopeptidase (murein4px4px4p) (periplasm) | H2O + Three disacharide linked murein units (tetrapeptide crosslinked tetrapeptide (A2pm->D-ala) & tetrapeptide corsslinked tetrapeptide (A2pm->D-ala)) (middle of chain) -> Three disacharide linked murein units (tetrapeptide crosslinked tetrapeptide (A2pm->D-ala), one uncrosslinked tetrapaptide) (middle of chain) | periplasm | - | mepA | -
MLTGY4pp: Murein lytic transglycosylase (murein4px4p4p) (periplasm) | Three disacharide linked murein units (tetrapeptide crosslinked tetrapeptide (A2pm->D-ala), one uncrosslinked tetrapaptide) (middle of chain) -> N-Acetyl-D-glucosamine(anhydrous)N-Acetylmuramyl-tetrapeptide + Two disacharide linked murein units, tetrapeptide corsslinked tetrapeptide (A2pm->D-ala) (middle of chain) | periplasm | - | WP_011747050.1 or EO213_RS06225 or EO213_RS17140 or EO213_RS19380 | -
AGM4PApp: N-Acetyl-D-glucosamine(anhydrous)N-Acetylmuramyl-tetrapeptide amidase (periplasm) | N-Acetyl-D-glucosamine(anhydrous)N-Acetylmuramyl-tetrapeptide + H2O -> L-alanine-D-glutamate-meso-2,6-diaminoheptanedioate-D-alanine + N-Acetyl-D-glucosamine(anhydrous)N-Acetylmuramic acid | periplasm | - | EO213_RS09235 or EO213_RS02660 | -
4PEPTabcpp: Tetrapeptide (LalaDgluMdapDala) transport via ABC system (periplasm) | ATP [cytosol] + H2O [cytosol] + L-alanine-D-glutamate-meso-2,6-diaminoheptanedioate-D-alanine [periplasm] -> L-alanine-D-glutamate-meso-2,6-diaminoheptanedioate-D-alanine [cytosol] + ADP [cytosol] + H+ [cytosol] + Phosphate [cytosol] | several | - | EO213_RS00150 and EO213_RS00155 and EO213_RS00160 and oppB and EO213_RS01385 | -
4PCP: Tetrapeptide L,D-carboxypeptidase | L-alanine-D-glutamate-meso-2,6-diaminoheptanedioate-D-alanine + H2O -> L-alanine-D-glutamate-meso-2,6-diaminoheptanedioate + D-Alanine | cytosol | - | - | -
UM3PL: UDP-N-acetylmuramate:L-alanyl-gamma-D-glutamyl-meso-diaminopimelate ligase | L-alanine-D-glutamate-meso-2,6-diaminoheptanedioate + ATP + UDP-N-acetylmuramate -> ADP + H+ + Phosphate + UDP-N-acetylmuramoyl-L-alanyl-D-gamma-glutamyl-meso-2,6-diaminopimelate | cytosol | - | - | -
AGMt2pp: GlcNAc-anhMurNAc transport in via proton symport (periplasm) | N-Acetyl-D-glucosamine(anhydrous)N-Acetylmuramic acid [periplasm] + H+ [periplasm] -> N-Acetyl-D-glucosamine(anhydrous)N-Acetylmuramic acid [cytosol] + H+ [cytosol] | several | - | EO213_RS00530 | -
AGMH: N-Acetyl-D-glucosamine(anhydrous)N-Acetylmuramyl beta -1,4-N-acetylglucosaminidase | N-Acetyl-D-glucosamine(anhydrous)N-Acetylmuramic acid + H2O -> N-Acetyl-D-glucosamine + 1,6-anhydrous-N-Acetylmuramate | cytosol | - | nagZ | -
ACGAMK: N-acetylglucosamine kinase | N-Acetyl-D-glucosamine + ATP -> N-Acetyl-D-glucosamine 6-phosphate + ADP + H+ | cytosol | 2.7.1.59 | - | -
ANHMK: 1,6-anhydrous-N-Acetylmuramate kinase | 1,6-anhydrous-N-Acetylmuramate + ATP + H2O -> N-acetylmuramate 6-phosphate + ADP + H+ | cytosol | - | EO213_RS03155 | -
AGM4Pt2pp: GlcNAc-anhMurNAc tetrapeptide transport in via proton symport (periplasm) | N-Acetyl-D-glucosamine(anhydrous)N-Acetylmuramyl-tetrapeptide [periplasm] + H+ [periplasm] -> N-Acetyl-D-glucosamine(anhydrous)N-Acetylmuramyl-tetrapeptide [cytosol] + H+ [cytosol] | several | - | EO213_RS00530 | -
AGM4PA: N-Acetyl-D-glucosamine(anhydrous)N-Acetylmuramyl-tetrapeptide amidase | N-Acetyl-D-glucosamine(anhydrous)N-Acetylmuramyl-tetrapeptide + H2O -> L-alanine-D-glutamate-meso-2,6-diaminoheptanedioate-D-alanine + N-Acetyl-D-glucosamine(anhydrous)N-Acetylmuramic acid | cytosol | - | EO213_RS09235 or EO213_RS10840 | -
AGM4PH: N-Acetyl-D-glucosamine(anhydrous)N-Acetylmuramyl-tetrapeptide beta -1,4-N-acetylglucosaminidase | N-Acetyl-D-glucosamine(anhydrous)N-Acetylmuramyl-tetrapeptide + H2O -> N-Acetyl-D-glucosamine + 1,6-anhydrous-N-Acetylmuramyl-tetrapeptide | cytosol | - | nagZ | -
AM4PA: Anhydrous-N-Acetylmuramyl-tetrapeptide amidase | 1,6-anhydrous-N-Acetylmuramyl-tetrapeptide + H2O -> L-alanine-D-glutamate-meso-2,6-diaminoheptanedioate-D-alanine + 1,6-anhydrous-N-Acetylmuramate | cytosol | - | EO213_RS09235 or EO213_RS10840 | -
MDDEP1pp: Murein D,D-endopeptidase (murein4px4p) (periplasm) | H2O + Two disacharide linked murein units, tetrapeptide corsslinked tetrapeptide (A2pm->D-ala) (middle of chain) -> Two linked disacharide tetrapeptide murein units (uncrosslinked, middle of chain) | periplasm | - | mepA | -
MLTGY1pp: Murein lytic transglycosylase (murein4p4p) (periplasm) | Two linked disacharide tetrapeptide murein units (uncrosslinked, middle of chain) -> 2 N-Acetyl-D-glucosamine(anhydrous)N-Acetylmuramyl-tetrapeptide | periplasm | - | WP_011747050.1 or EO213_RS06225 or EO213_RS17140 or EO213_RS19380 | -
MLDEP1pp: Murein L,D-endopeptidase (murein3px3p) (periplasm) | H2O + Two disacharide linked murein units, tripeptide crosslinked tripeptide (A2pm->A2pm) (middle of chain) -> Two linked disacharide tripeptide murein units (uncrosslinked, middle of chain) | periplasm | - | EO213_RS05210 or EO213_RS07280 or EO213_RS07285 or EO213_RS20290 or EO213_RS22745 | -
MLTGY3pp: Murein lytic transglycosylase (murein3p3p) (periplasm) | Two linked disacharide tripeptide murein units (uncrosslinked, middle of chain) -> 2 N-Acetyl-D-glucosamine(anhydrous)N-Acetylmuramyl-tripeptide | periplasm | - | WP_011747050.1 or EO213_RS06225 or EO213_RS17140 or EO213_RS19380 | -
AGM3PApp: N-Acetyl-D-glucosamine(anhydrous)N-Acetylmuramyl-tripeptide amidase (periplasm) | N-Acetyl-D-glucosamine(anhydrous)N-Acetylmuramyl-tripeptide + H2O -> L-alanine-D-glutamate-meso-2,6-diaminoheptanedioate + N-Acetyl-D-glucosamine(anhydrous)N-Acetylmuramic acid | periplasm | - | EO213_RS09235 or EO213_RS02660 | -
3PEPTabcpp: Tripeptide (LalaDgluMdap) transport via ABC system (periplasm) | ATP [cytosol] + H2O [cytosol] + L-alanine-D-glutamate-meso-2,6-diaminoheptanedioate [periplasm] -> L-alanine-D-glutamate-meso-2,6-diaminoheptanedioate [cytosol] + ADP [cytosol] + H+ [cytosol] + Phosphate [cytosol] | several | - | (EO213_RS00150 and EO213_RS00155 and EO213_RS00160 and oppB and EO213_RS01385) or (EO213_RS00150 and EO213_RS00155 and EO213_RS00160 and oppB and EO213_RS00170) | -
AGM3Pt2pp: GlcNAc-anhMurNAc tripeptide transport in via proton symport (periplasm) | N-Acetyl-D-glucosamine(anhydrous)N-Acetylmuramyl-tripeptide [periplasm] + H+ [periplasm] -> N-Acetyl-D-glucosamine(anhydrous)N-Acetylmuramyl-tripeptide [cytosol] + H+ [cytosol] | several | - | EO213_RS00530 | -
AGM3PA: N-Acetyl-D-glucosamine(anhydrous)N-Acetylmuramyl-tripeptide amidase | N-Acetyl-D-glucosamine(anhydrous)N-Acetylmuramyl-tripeptide + H2O -> L-alanine-D-glutamate-meso-2,6-diaminoheptanedioate + N-Acetyl-D-glucosamine(anhydrous)N-Acetylmuramic acid | cytosol | - | EO213_RS09235 or EO213_RS10840 | -
AGM3PH: N-Acetyl-D-glucosamine(anhydrous)N-Acetylmuramyl-tripeptide beta -1,4-N-acetylglucosaminidase | N-Acetyl-D-glucosamine(anhydrous)N-Acetylmuramyl-tripeptide + H2O -> N-Acetyl-D-glucosamine + 1,6-anhydrous-N-Acetylmuramyl-tripeptide | cytosol | - | nagZ | -
AM3PA: Anhydrous-N-Acetylmuramyl-tripeptide amidase | 1,6-anhydrous-N-Acetylmuramyl-tripeptide + H2O -> L-alanine-D-glutamate-meso-2,6-diaminoheptanedioate + 1,6-anhydrous-N-Acetylmuramate | cytosol | - | EO213_RS09235 or EO213_RS10840 | -
MLDEP2pp: Murein L,D-endopeptidase (murein5px3p) (periplasm) | H2O + Two disacharide linked murein units, pentapeptide corsslinked tripeptide (A2pm->A2pm) (middle of chain) -> Two linked disacharide pentapeptide and tripeptide murein units (uncrosslinked, middle of chain) | periplasm | - | EO213_RS05210 or EO213_RS07280 or EO213_RS07285 or EO213_RS20290 or EO213_RS22745 | -
MLTGY2pp: Murein lytic transglycosylase (murein4p3p) (periplasm) | Two linked disacharide tetrapeptide and tripeptide murein units (uncrosslinked, middle of chain) -> N-Acetyl-D-glucosamine(anhydrous)N-Acetylmuramyl-tripeptide + N-Acetyl-D-glucosamine(anhydrous)N-Acetylmuramyl-tetrapeptide | periplasm | - | WP_011747050.1 or EO213_RS06225 or EO213_RS17140 or EO213_RS19380 | -